Organism: Cryomyces minteri. Proteins placed by automatic annotation (unreviewed entries).

Sub-pathway: L-cysteine from L-homocysteine and L-serine
Step 1 of 2: cystathionine beta-synthase (EC 4.2.1.22). Genes: B0A49_11769 (A0A4U0WAW3), B0A49_10112 (A0A4U0WUM1)
  L-homocysteine + L-serine = L,L-cystathionine + H2O [RHEA:10112]

Pathway: L-cysteine biosynthesis (amino-acid biosynthesis) in Cryomyces minteri.
